One subsystem of EMBL GEMs Curtobacterium pusillum AA3, a genome-scale metabolic model of Curtobacterium pusillum AA3: 6 reactions and 2 genes.
The model file names no subsystems; reactions are grouped by the subsystem or pathway that their identifiers have in BiGG, VMH, KEGG or MetaCyc, so a group may be only a fragment of its pathway.

1. Fatty acid biosynthesis (n-C14:1)
   Dodecanoyl-ACP (n-C12:0ACP) + 2 H+ + Malonyl-[acyl-carrier protein] + Nicotinamide adenine dinucleotide phosphate - reduced → Acyl carrier protein + CO2 + H2O + Nicotinamide adenine dinucleotide phosphate + Cis-tetradec-7-enoyl-[acyl-carrier protein] (n-C14:1)  (cytosol)

2. Fatty acid biosynthesis (n-C16:1)
   2 H+ + Malonyl-[acyl-carrier protein] + Myristoyl-ACP (n-C14:0ACP) + Nicotinamide adenine dinucleotide phosphate - reduced → Acyl carrier protein + CO2 + H2O + Cis-hexadec-9-enoyl-[acyl-carrier protein] (n-C16:1) + Nicotinamide adenine dinucleotide phosphate  (cytosol)

3. Fatty acid biosynthesis (n-C20:0)
   3 H+ + Malonyl-[acyl-carrier protein] + 2 Nicotinamide adenine dinucleotide phosphate - reduced + Octadecanoyl-ACP (n-C18:0ACP) → Acyl carrier protein + CO2 + H2O + 2 Nicotinamide adenine dinucleotide phosphate + Eicosanoyl-ACP (n-C20:0)  (cytosol)

4. B-ketoacyl synthetase (octadecanoate), EC 2.3.1.41
   Acetyl-CoA + 23 H+ + 8 Malonyl-CoA + 16 Nicotinamide adenine dinucleotide phosphate - reduced → 8 CO2 + 9 Coenzyme A + 7 H2O + 16 Nicotinamide adenine dinucleotide phosphate + Octadecanoate (n-C18:0)  (cytosol)
   Genes: WP_079235781.1 and WP_079237000.1

5. B-ketoacyl synthetase (n-C18:1)
   Acetyl-CoA + 22 H+ + 8 Malonyl-CoA + 15 Nicotinamide adenine dinucleotide phosphate - reduced → 8 CO2 + 9 Coenzyme A + 7 H2O + 15 Nicotinamide adenine dinucleotide phosphate + Octadecenoate (n-C18:1)  (cytosol)
   Genes: WP_079235781.1 and WP_079237000.1

6. B-ketoacyl synthetase (n-C16:1)
   Acetyl-CoA + 19 H+ + 7 Malonyl-CoA + 13 Nicotinamide adenine dinucleotide phosphate - reduced → 7 CO2 + 8 Coenzyme A + 6 H2O + Hexadecenoate (n-C16:1) + 13 Nicotinamide adenine dinucleotide phosphate  (cytosol)
   Genes: WP_079235781.1 and WP_079237000.1

Subsystem: Fatty acid synthesis